A KEGG organism pathway
Organism: Nitratireductor thuwali (Prokaryotes > Bacteria > Alphaproteobacteria > Nitratireductor)
Genes are placed on KEGG's reference pathway by orthology. The organism may not use every step.

Genes
* secA (NTH_01581): preprotein translocase subunit SecA [K03070; EC 7.4.2.8]
* secB (NTH_02054): preprotein translocase subunit SecB [K03071]
* secE (NTH_03870): preprotein translocase subunit SecE [K03073]
* secG (NTH_03934): preprotein translocase subunit SecG [K03075]
* secY (NTH_03909): preprotein translocase subunit SecY [K03076]
* lepB (NTH_03481): signal peptidase I [K03100; EC 3.4.21.89]
* lspA (NTH_02405): signal peptidase II [K03101; EC 3.4.23.36]
* ffh (NTH_01849): signal recognition particle subunit SRP54 [K03106; EC 3.6.5.4]
* ftsY (NTH_01760): fused signal recognition particle receptor [K03110]
* tatA (NTH_03817): sec-independent protein translocase protein TatA [K03116]
* tatB (NTH_03818): sec-independent protein translocase protein TatB [K03117]
* tatC (NTH_03819): sec-independent protein translocase protein TatC [K03118]
* NTH_03825: preprotein translocase subunit YajC [K03210]
* yidC (NTH_02967): YidC/Oxa1 family membrane protein insertase [K03217]
* NTH_03826: SecD/SecF fusion protein [K12257]

Name of this pathway: Protein export - Nitratireductor thuwali
KEGG pathway ntu03060
Class: Genetic Information Processing > Folding, sorting and degradation
